A KEGG organism pathway
Organism: Laceyella sacchari (Prokaryotes > Bacteria > Bacilli > Laceyella)
Genes are placed on KEGG's reference pathway by orthology. The organism may not use every step.

## Reaction sequence 1
1) L-Serine => O-Acetyl-L-serine. L-Serine + Acetyl-CoA <=> O-Acetyl-L-serine + CoA (R00586, EC 2.3.1.30). Catalysed by serine O-acetyltransferase: cysE (C1X05_01205).
2) O-Acetyl-L-serine + Hydrogen sulfide => L-Cysteine. O-Acetyl-L-serine + Hydrogen sulfide <=> L-Cysteine + Acetate (R00897, EC 2.5.1.47). Catalysed by cysteine synthase: cysK (C1X05_11420), cysK (C1X05_00925).

## Further reactions
* Sulfate <=> Adenylyl sulfate. ATP + Sulfate <=> Diphosphate + Adenylyl sulfate (R00529, EC 2.7.7.4). Catalysed by sulfate adenylyltransferase: sat (C1X05_13315).
* 3'-Phosphoadenylyl sulfate => Sulfite. Thioredoxin + 3'-Phosphoadenylyl sulfate <=> Thioredoxin disulfide + Sulfite + Adenosine 3',5'-bisphosphate (R02021, EC 1.8.4.8). Catalysed by phosphoadenosine phosphosulfate reductase: C1X05_13325.
* 3'-Phosphoadenylyl sulfate => Adenylyl sulfate. 3'-Phosphoadenylyl sulfate + H2O <=> Adenylyl sulfate + Orthophosphate (R00508, EC 3.1.3.7). Catalysed by bifunctional oligoribonuclease and PAP phosphatase NrnA: C1X05_09865.
* O-Succinyl-L-homoserine + Hydrogen sulfide => Succinate + L-Homocysteine. O-Succinyl-L-homoserine + Hydrogen sulfide <=> L-Homocysteine + Succinate (R01288, EC 2.5.1.48). Catalysed by cystathionine gamma-synthase: C1X05_12225.
* L-Homocysteine => Hydrogen sulfide. L-Homocysteine + H2O <=> Hydrogen sulfide + Ammonia + 2-Oxobutanoate (R01283, EC 4.4.1.2). Catalysed by cystathionine gamma-lyase / homocysteine desulfhydrase: C1X05_03180.
* Thiosulfate => Sulfite. Thiosulfate + Cyanide ion <=> Sulfite + Thiocyanate (R01931, EC 2.8.1.1). Catalysed by thiosulfate/3-mercaptopyruvate sulfurtransferase: C1X05_12670.
* L-Homoserine => O-Succinyl-L-homoserine. Succinyl-CoA + L-Homoserine <=> CoA + O-Succinyl-L-homoserine (R01777, EC 2.3.1.46). Catalysed by homoserine O-succinyltransferase/O-acetyltransferase: C1X05_05690.

Name of this pathway: Sulfur metabolism - Laceyella sacchari
KEGG pathway lfb00920
Class: Metabolism > Energy metabolism

Sulfur is an essential element for life and the metabolism of organic sulfur compounds plays an important role in the global sulfur cycle. Sulfur occurs in various oxidation states ranging from +6 in sulfate to -2 in sulfide (H2S). Sulfate reduction can occur in both an energy consuming assimilatory pathway and an energy producing dissimilatory pathway. The assimilatory pathway, which is found in a wide range of organisms, produces reduced sulfur compounds for the biosynthesis of S-containing amino acids and does not lead to direct excretion of sulfide. In the dissimilatory pathway, which is restricted to obligatory anaerobic bacterial and archaeal lineages, sulfate (or sulfur) is the terminal electron acceptor of the respiratory chain producing large quantities of inorganic sulfide. Both pathways start from the activation of sulfate by reaction with ATP to form adenylyl sulfate (APS). In the assimilatory pathway APS is converted to 3'-phosphoadenylyl sulfate (PAPS) and then reduced to sulfite, and sulfite is further reduced to sulfide by the assimilatory sulfite reductase. In the dissimilatory pathway APS is directly reduced to sulfite, and sulfite is further reduced to sulfide by the dissimilatory sulfite reductase. The capacity for oxidation of sulfur is quite widespread among bacteria and archaea, comprising phototrophs and chemolithoautotrophs. The SOX (sulfur-oxidation) system is a well-known sulfur oxidation pathway and is found in both photosynthetic and non-photosynthetic sulfur-oxidizing bacteria. Green sulfur bacteria and purple sulfur bacteria carry out anoxygenic photosynthesis with reduced sulfur compounds such as sulfide and elemental sulfur, as well as thiosulfate (in some species with the SOX system), as the electron donor for photoautotrophic growth. In some chemolithoautotrophic sulfur oxidizers (such as Thiobacillus denitrificans), it has been suggested that dissimilatory sulfur reduction enzymes operate in the reverse direction, forming a sulfur oxidation pathway from sulfite to APS and then to sulfate.

## Modules complete in this genome
* Cysteine biosynthesis, serine => cysteine (M00021)
